# Pantothenate and CoA biosynthesis - Polaribacter vadi
KEGG pathway pob00770
Organism: Polaribacter vadi (Prokaryotes > Bacteria > Bacteroidota > Polaribacter)
Genes are placed on KEGG's reference pathway by orthology. The organism may not use every step.
Class: Metabolism > Metabolism of cofactors and vitamins

Coenzyme A biosynthesis, pantothenate => CoA (module M00120, complete in this genome):
(1) Pantothenate => D-4'-Phosphopantothenate. ATP + Pantothenate <=> ADP + D-4'-Phosphopantothenate (R03018, EC 2.7.1.33). Catalysed by type III pantothenate kinase: LPB03_06405.
(2) D-4'-Phosphopantothenate => (R)-4'-Phosphopantothenoyl-L-cysteine. CTP + D-4'-Phosphopantothenate + L-Cysteine <=> CMP + Diphosphate + (R)-4'-Phosphopantothenoyl-L-cysteine (R04231, EC 6.3.2.5). Catalysed by phosphopantothenoylcysteine decarboxylase / phosphopantothenate---cysteine ligase: LPB03_04430.
(3) (R)-4'-Phosphopantothenoyl-L-cysteine => Pantetheine 4'-phosphate. (R)-4'-Phosphopantothenoyl-L-cysteine <=> Pantetheine 4'-phosphate + CO2 (R03269, EC 4.1.1.36). Catalysed by phosphopantothenoylcysteine decarboxylase / phosphopantothenate---cysteine ligase: LPB03_04430.
(4) Pantetheine 4'-phosphate <=> Dephospho-CoA. ATP + Pantetheine 4'-phosphate <=> Diphosphate + Dephospho-CoA (R03035, EC 2.7.7.3). Catalysed by pantetheine-phosphate adenylyltransferase: LPB03_06760.
(5) Dephospho-CoA => CoA. ATP + Dephospho-CoA <=> ADP + CoA (R00130, EC 2.7.1.24). Catalysed by dephospho-CoA kinase: LPB03_03680.

Pantothenate biosynthesis, valine/L-aspartate => pantothenate (module M00119, partly present):
(1) L-Valine <=> 3-Methyl-2-oxobutanoic acid. L-Valine + 2-Oxoglutarate <=> 3-Methyl-2-oxobutanoic acid + L-Glutamate (R01214, EC 2.6.1.42). Catalysed by branched-chain amino acid aminotransferase: LPB03_00205, LPB03_07370.
(2) 3-Methyl-2-oxobutanoic acid => 2-Dehydropantoate. 5,10-Methylenetetrahydrofolate + 3-Methyl-2-oxobutanoic acid + H2O <=> Tetrahydrofolate + 2-Dehydropantoate (R01226, EC 2.1.2.11). Catalysed by 3-methyl-2-oxobutanoate hydroxymethyltransferase: LPB03_10675.
(3) 2-Dehydropantoate <=> (R)-Pantoate. Reaction R02472. No gene is listed for this step.
(4) New starting compound: L-Aspartate => beta-Alanine. L-Aspartate <=> beta-Alanine + CO2 (R00489, EC 4.1.1.11). Catalysed by aspartate 1-decarboxylase: LPB03_11635.
(5) (R)-Pantoate + beta-Alanine => Pantothenate. ATP + (R)-Pantoate + beta-Alanine <=> AMP + Diphosphate + Pantothenate (R02473, EC 6.3.2.1). Catalysed by pantoate--beta-alanine ligase: LPB03_11640.

Further reactions:
CoA + Apo-[acyl-carrier protein] => Acyl-carrier protein + Adenosine 3',5'-bisphosphate. CoA + Apo-[acyl-carrier protein] <=> Adenosine 3',5'-bisphosphate + Acyl-carrier protein (R01625, EC 2.7.8.-). Catalysed by 4'-phosphopantetheinyl transferase: LPB03_08185.
Acyl-carrier protein => Pantetheine 4'-phosphate + Apo-[acyl-carrier protein]. Acyl-carrier protein + H2O <=> Pantetheine 4'-phosphate + Apo-[acyl-carrier protein] (R01623, EC 3.1.4.14). Catalysed by acyl carrier protein phosphodiesterase: LPB03_05930.
Pyruvate => (S)-2-Acetolactate. (S)-2-Acetolactate + CO2 <=> 2 Pyruvate (R00226, EC 2.2.1.6). Catalysed by acetolactate synthase I/II/III large subunit: LPB03_09355; acetolactate synthase I/III small subunit: LPB03_09350.
(S)-2-Acetolactate => (R)-2,3-Dihydroxy-3-methylbutanoate. (R)-2,3-Dihydroxy-3-methylbutanoate + NADP+ <=> (S)-2-Acetolactate + NADPH + H+ (R04439, EC 1.1.1.86). Catalysed by ketol-acid reductoisomerase: LPB03_09345.
(R)-2,3-Dihydroxy-3-methylbutanoate => 3-Methyl-2-oxobutanoic acid. (R)-2,3-Dihydroxy-3-methylbutanoate <=> 3-Methyl-2-oxobutanoic acid + H2O (R04441, EC 4.2.1.9). Catalysed by dihydroxy-acid dehydratase: LPB03_09360.
Pantetheine => Pantetheine 4'-phosphate. ATP + Pantetheine <=> ADP + Pantetheine 4'-phosphate (R02971, EC 2.7.1.33). Catalysed by type III pantothenate kinase: LPB03_06405.
N-((R)-Pantothenoyl)-L-cysteine => (R)-4'-Phosphopantothenoyl-L-cysteine. ATP + N-((R)-Pantothenoyl)-L-cysteine <=> ADP + (R)-4'-Phosphopantothenoyl-L-cysteine (R04391, EC 2.7.1.33). Catalysed by type III pantothenate kinase: LPB03_06405.

Modules complete in this genome:
Valine/isoleucine biosynthesis, pyruvate => valine / 2-oxobutanoate => isoleucine (M00019)
Coenzyme A biosynthesis, pantothenate => CoA (M00120)
